Pentose and glucuronate interconversions - Candidatus Ornithobacterium hominis
KEGG pathway ohm00040
Organism: Candidatus Ornithobacterium hominis (Prokaryotes > Bacteria > Bacteroidota > Ornithobacterium)
The steps and any description are KEGG's general ones. This genome's genes are matched to them by orthology.
Only part of this genome's gene assignments is listed here.
Class: Metabolism > Carbohydrate metabolism

Reactions:
- D-Ribulose 5-phosphate <=> D-Xylulose 5-phosphate (R01529, EC 5.1.3.1). Catalysed by ribulose-phosphate 3-epimerase: rpe (MSHRCOH1_08525).
